Organism: Erigeron canadensis
Source: MapMan bin assignment (PLAZA 5.0)

Genes assigned to this bin (12):
ECA232G2258, ECA247G2629, ECA238G2199, ECA236G0694, ECA234G1457, ECA246G4940, ECA247G2430, ECA232G2448, ECA233G5162, ECA233G1173, ECA248G1165, ECA236G0187

MapMan bin: Cell cycle organisation > DNA replication > telomere replication > telomeric dsDNA-binding protein
Identifier: 13.2.5.3
Parent bin: Cell cycle organisation > DNA replication > telomere replication
